Pathway: Chloroalkane and chloroalkene degradation - Flavivirga eckloniae
KEGG pathway fek00625
Organism: Flavivirga eckloniae (Prokaryotes > Bacteria > Bacteroidota > Flavivirga)
Derived from the reference map by orthology, which does not show that the pathway is active here.
Class: Metabolism > Xenobiotics biodegradation and metabolism

Reactions
* Chloroacetaldehyde => Chloroacetic acid. Chloroacetaldehyde + NAD+ + H2O <=> Chloroacetic acid + NADH + H+ (R05286, EC 1.2.1.3). Catalysed by aldehyde dehydrogenase (NAD+): C1H87_01780.
* Chloroacetic acid => Glycolate. Chloroacetic acid + H2O <=> Glycolate + Hydrochloric acid (R05287, EC 3.8.1.2). Catalysed by 2-haloacid dehalogenase: C1H87_00015.
* trans-3-Chloroallyl aldehyde => trans-3-Chloroacrylic acid. trans-3-Chloroallyl aldehyde + H2O <=> trans-3-Chloroacrylic acid + 2 H+ (R05237, EC 1.2.1.3). Catalysed by aldehyde dehydrogenase (NAD+): C1H87_01780.
* cis-3-Chloroallyl aldehyde => cis-3-Chloroacrylic acid. cis-3-Chloroallyl aldehyde + H2O <=> cis-3-Chloroacrylic acid + 2 H+ (R05238, EC 1.2.1.3). Catalysed by aldehyde dehydrogenase (NAD+): C1H87_01780.
